Tetrahydrofolate biosynthesis in Actinopolymorpha rutila

Class: Cofactor biosynthesis. Proteins placed by automatic annotation (unreviewed entries).

Sub-pathway: 2-amino-4-hydroxy-6-hydroxymethyl-7,8-dihydropteridine diphosphate from 7,8-dihydroneopterin triphosphate
Step 3 of 4: dihydroneopterin aldolase (EC 4.1.2.25). Genes: F4554_005301 (A0A852ZKA4)
  7,8-dihydroneopterin = 6-hydroxymethyl-7,8-dihydropterin + glycolaldehyde [RHEA:10540]
Step 4 of 4: 2-amino-4-hydroxy-6-hydroxymethyldihydropteridine diphosphokinase (EC 2.7.6.3). Genes: F4554_005300 (A0A852ZM61)
  6-hydroxymethyl-7,8-dihydropterin + ATP = (7,8-dihydropterin-6-yl)methyl diphosphate + AMP + H(+) [RHEA:11412]

Sub-pathway: 7,8-dihydrofolate from 2-amino-4-hydroxy-6-hydroxymethyl-7,8-dihydropteridine diphosphate and 4-aminobenzoate
Step 1 of 2: dihydropteroate synthase (EC 2.5.1.15). Genes: F4554_005302 (A0A852ZI88)
  (7,8-dihydropterin-6-yl)methyl diphosphate + 4-aminobenzoate = 7,8-dihydropteroate + diphosphate [RHEA:19949]

Not placed at a step:
Other members. Genes: F4554_001514 (A0A852ZKI3)
